A KEGG organism pathway
Organism: Prevotella veroralis (Prokaryotes > Bacteria > Bacteroidota > Prevotella)
Projected from a reference pathway through KEGG orthologs, so not all of it need apply to this organism.

[Reactions]
- Glutathione => Glutathione disulfide. Hydrogen peroxide + 2 Glutathione <=> Glutathione disulfide + 2 H2O (R00274, EC 1.11.1.9). Catalysed by glutathione peroxidase: J5A55_02415, J5A55_03995, J5A55_08010.
- Cys-Gly => Glycine + L-Cysteine. Cys-Gly + H2O <=> L-Cysteine + Glycine (R00899, EC 3.4.13.-). Catalysed by dipeptidase D: J5A55_01765, J5A55_03690.
- R-S-Cysteinylglycine => S-Substituted L-cysteine + Glycine. R-S-Cysteinylglycine + H2O <=> S-Substituted L-cysteine + Glycine (R04951, EC 3.4.13.-). Catalysed by dipeptidase D: J5A55_01765, J5A55_03690.

The pathway described above: Glutathione metabolism - Prevotella veroralis
KEGG pathway pvf00480
Class: Metabolism > Metabolism of other amino acids
